One subsystem of EMBL GEMs Mycobacterium senuense DSM 44999, a genome-scale metabolic model of Mycobacterium senuense DSM 44999: 8 reactions and 9 genes.
The model file names no subsystems; reactions are grouped by the subsystem or pathway that their identifiers have in BiGG, VMH, KEGG or MetaCyc, so a group may be only a fragment of its pathway.

reaction | equation | compartment | EC | gene rule | PMID
Glucose 6-phosphate dehydrogenase | D-Glucose 6-phosphate + NADP+ <=> 6-phospho-D-glucono-1,5-lactone + H+ + NADPH | cytosol | 1.1.1.49 | WP_085083921.1 or WP_085086968.1 | -
6-phosphogluconolactonase | 6-phospho-D-glucono-1,5-lactone + H2O => 6-Phospho-D-gluconate + H+ | cytosol | 3.1.1.31 | WP_085086966.1 | -
Phosphogluconate dehydrogenase | 6-Phospho-D-gluconate + NADP+ => CO2 + NADPH + D-Ribulose 5-phosphate | cytosol | 1.1.1.44 | WP_085083919.1 or WP_085083977.1 | -
Ribulose 5-phosphate 3-epimerase | D-Ribulose 5-phosphate <=> D-Xylulose 5-phosphate | cytosol | 5.1.3.1 | WP_085086930.1 | -
Transketolase | Alpha-D-Ribose 5-phosphate + D-Xylulose 5-phosphate <=> Glyceraldehyde 3-phosphate + Sedoheptulose 7-phosphate | cytosol | 2.2.1.1 | WP_085086970.1 | -
Transaldolase | Glyceraldehyde 3-phosphate + Sedoheptulose 7-phosphate <=> D-Erythrose 4-phosphate + D-Fructose 6-phosphate | cytosol | 2.2.1.2 | WP_085087183.1 | -
Transketolase | D-Erythrose 4-phosphate + D-Xylulose 5-phosphate <=> D-Fructose 6-phosphate + Glyceraldehyde 3-phosphate | cytosol | 2.2.1.1 | WP_085086970.1 | -
Ribose-5-phosphate isomerase | Alpha-D-Ribose 5-phosphate <=> D-Ribulose 5-phosphate | cytosol | 5.3.1.6 | WP_085083420.1 | -

Genes: WP_085083921.1, WP_085086968.1, WP_085083919.1, WP_085083977.1, WP_085086966.1, WP_085086930.1, WP_085083420.1, WP_085087183.1, WP_085086970.1

Subsystem: Pentose phosphate pathway